# Xylene degradation - Acetilactobacillus jinshanensis
KEGG pathway lji00622
Organism: Acetilactobacillus jinshanensis (Prokaryotes > Bacteria > Bacilli > Acetilactobacillus)
The steps and any description are KEGG's general ones. This genome's genes are matched to them by orthology.
Class: Metabolism > Xenobiotics biodegradation and metabolism

[Reactions]
4-Methylbenzyl alcohol => p-Tolualdehyde. 4-Methylbenzyl alcohol + NAD+ <=> p-Tolualdehyde + NADH + H+ (R05282, EC 1.1.1.90). Catalysed by aryl-alcohol dehydrogenase: ELX58_03700.
2-Methylbenzyl alcohol => 2-Methylbenzaldehyde. 2-Methylbenzyl alcohol + NAD+ <=> 2-Methylbenzaldehyde + NADH + H+ (R05348, EC 1.1.1.90). Catalysed by aryl-alcohol dehydrogenase: ELX58_03700.
3-Methylbenzyl alcohol => 3-Methylbenzaldehyde. 3-Methylbenzyl alcohol + NAD+ <=> 3-Methylbenzaldehyde + NADH + H+ (R05347, EC 1.1.1.90). Catalysed by aryl-alcohol dehydrogenase: ELX58_03700.
4-Methylcatechol => 2-Hydroxy-5-methyl-cis,cis-muconic semialdehyde. 4-Methylcatechol + Oxygen <=> 2-Hydroxy-5-methyl-cis,cis-muconic semialdehyde (R05295, EC 1.13.11.2). Catalysed by catechol 2,3-dioxygenase: ELX58_06650.
2,3-Dihydroxytoluene => 2-Hydroxy-6-keto-2,4-heptadienoate. 2,3-Dihydroxytoluene + Oxygen <=> 2-Hydroxy-6-keto-2,4-heptadienoate (R04089, EC 1.13.11.2). Catalysed by catechol 2,3-dioxygenase: ELX58_06650.
